Biosynthesis of type II polyketide products in Arachnia rubra
Subsystem of 1547448.3 (emmamglass/ProbioticsAndWomensHealth), a genome-scale metabolic model of Arachnia rubra. It holds 5 reactions and 4 genes.
The model file names no subsystems; reactions are grouped by the subsystem or pathway that their identifiers have in BiGG, VMH, KEGG or MetaCyc, so a group may be only a fragment of its pathway.
The model names genes by KEGG entries, such as sdv:BN159_2506. These are probably homologs, not this organism's own genes.

- Plicamycin → 4'-keto-mithramycin + 2 H+ in the cytosol. R09354, encoded by ag:CAK50787.
- Aklanonic acid + S-Adenosyl-L-methionine ⇌ Aklanonic acid methyl ester + S-Adenosyl-homocysteine in the cytosol. S-Adenosyl-L-Methionine:Aklanonic-Acid O-Methyltransferase (EC 2.1.1.-, 2.1.1.288), encoded by ag:AAF70111.
- Nogalonic acid + S-Adenosyl-L-methionine ⇌ NAME + S-Adenosyl-homocysteine in the cytosol. S-Adenosyl-L-Methionine:Nogalonic-Acid O-Methyltransferase (EC 2.1.1.-), encoded by ag:AAF70111.
- (S)-DNPA + 2 H+ ⇌ 5-Deoxodihydrokalafungin in the cytosol. rxn04527, encoded by sdv:BN159_2506.
- dTDP-beta-D-mycarose + Premithramycin A2' ⇌ Premithramycin A3 + dTDP in the cytosol. rxn04550 (EC 2.4.1.-), encoded by ag:CAK50784.